Organism: Pontixanthobacter rizhaonensis. Proteins placed by automatic annotation (unreviewed entries).

Sub-pathway: L-glutamate and succinate from L-arginine
Step 2 of 5: N-succinylarginine dihydrolase (EC 3.5.3.23). Genes: astB (HKD42_07585, A0A848QS33)
  N(2)-succinyl-L-arginine + 2 H2O + 2 H(+) = N(2)-succinyl-L-ornithine + 2 NH4(+) + CO2 [RHEA:19533]

Pathway: L-arginine degradation via AST pathway (amino-acid degradation) in Pontixanthobacter rizhaonensis.
